A KEGG organism pathway
Organism: Skermanella mucosa (Prokaryotes > Bacteria > Alphaproteobacteria > Skermanella)
The steps and any description are KEGG's general ones. This genome's genes are matched to them by orthology.

Reactions:
  2-(1,2-Epoxy-1,2-dihydrophenyl)acetyl-CoA <=> 2-Oxepin-2(3H)-ylideneacetyl-CoA (R09837, EC 5.3.3.18). Catalysed by 2-(1,2-epoxy-1,2-dihydrophenyl)acetyl-CoA isomerase: JL100_000065.
  3-Oxo-5,6-dehydrosuberyl-CoA => 5-Carboxy-2-pentenoyl-CoA. 3-Oxo-5,6-dehydrosuberyl-CoA + CoA <=> 5-Carboxy-2-pentenoyl-CoA + Acetyl-CoA (R09839, EC 2.3.1.223). Catalysed by 2-(1,2-epoxy-1,2-dihydrophenyl)acetyl-CoA isomerase: JL100_000065.
  5-Carboxy-2-pentenoyl-CoA => (3S)-3-Hydroxyadipyl-CoA. 5-Carboxy-2-pentenoyl-CoA + H2O <=> (3S)-3-Hydroxyadipyl-CoA (R06942, EC 4.2.1.17). Catalysed by enoyl-CoA hydratase: JL100_029870.
  (3S)-3-Hydroxyadipyl-CoA => 3-Oxoadipyl-CoA. (3S)-3-Hydroxyadipyl-CoA + NAD+ <=> 3-Oxoadipyl-CoA + NADH + H+ (R06941, EC 1.1.1.157). Catalysed by 3-hydroxybutyryl-CoA dehydrogenase: JL100_016605, JL100_017760.
  Phenyllactate <=> Phenylpyruvate. Phenyllactate + NAD+ <=> Phenylpyruvate + NADH + H+ (R01370, EC 1.1.1.237). Catalysed by hydroxycarboxylate dehydrogenase B: JL100_002470.
  Phenylpyruvate <=> L-Phenylalanine. L-Phenylalanine + 2-Oxoglutarate <=> Phenylpyruvate + L-Glutamate (R00694, EC 2.6.1.1, 2.6.1.9). Catalysed by aspartate aminotransferase: JL100_020855; histidinol-phosphate aminotransferase: hisC (JL100_012410), hisC (JL100_016755).
  D-Phenylalanine => Phenylpyruvate. D-Phenylalanine + H2O + Quinone <=> Phenylpyruvate + Ammonia + Hydroquinone (R01374, EC 1.4.5.1). Catalysed by D-amino-acid dehydrogenase: JL100_015540.
  Phenylpyruvate => 2-Hydroxyphenylacetate. Phenylpyruvate + Oxygen <=> 2-Hydroxyphenylacetate + CO2 (R01372, EC 1.13.11.27). Catalysed by 4-hydroxyphenylpyruvate dioxygenase: hppD (JL100_008100).
  D-Phenylalanine <=> Phenylpyruvate. D-Phenylalanine + 2-Oxoglutarate <=> Phenylpyruvate + D-Glutamate (R01582, EC 2.6.1.21). Catalysed by D-alanine transaminase: JL100_012195, JL100_030155.
  2-Phenylacetamide => Phenylacetic acid. 2-Phenylacetamide + H2O <=> Phenylacetic acid + Ammonia (R02540, EC 3.5.1.4). Catalysed by amidase: JL100_018970, JL100_021055.
  L-Phenylalanine => 2-Phenylacetamide. L-Phenylalanine + Oxygen <=> 2-Phenylacetamide + CO2 (R00698, EC 1.11.1.21). Catalysed by catalase-peroxidase: katG (JL100_009190).
  Phenethylamine <=> Phenylacetaldehyde. Phenethylamine + Oxygen + H2O <=> Phenylacetaldehyde + Ammonia + Hydrogen peroxide (R02613, EC 1.4.3.4). Catalysed by monoamine oxidase: JL100_005530.
  L-Phenylalanine => L-Tyrosine. Tetrahydrobiopterin + L-Phenylalanine + Oxygen <=> Dihydrobiopterin + L-Tyrosine + H2O (R01795, EC 1.14.16.1). Catalysed by phenylalanine-4-hydroxylase: phhA (JL100_014190).
  Phenyllactate <=> Phenylpyruvate. Phenyllactate + NADP+ <=> Phenylpyruvate + NADPH + H+ (R01371, EC 1.1.1.237). Catalysed by hydroxycarboxylate dehydrogenase B: JL100_002470.

This pathway is Phenylalanine metabolism - Skermanella mucosa.
KEGG pathway smuc00360
Class: Metabolism > Amino acid metabolism
